Organism: Marinobacter persicus. Proteins placed by automatic annotation (unreviewed entries).

Member: long-chain-acyl-CoA dehydrogenase (EC 1.3.8.8); medium-chain acyl-CoA dehydrogenase (EC 1.3.8.7). Genes: SAMN05216429_10260 (A0A1I3QL18), SAMN05216429_11270 (A0A1I3XPH4)
  a long-chain 2,3-saturated fatty acyl-CoA + oxidized [electron-transfer flavoprotein] + H(+) = a long-chain (2E)-enoyl-CoA + reduced [electron-transfer flavoprotein] [RHEA:17721]
  a medium-chain 2,3-saturated fatty acyl-CoA + oxidized [electron-transfer flavoprotein] + H(+) = a medium-chain (2E)-enoyl-CoA + reduced [electron-transfer flavoprotein] [RHEA:14477]
Member: acetyl-CoA C-acyltransferase (EC 2.3.1.16). Genes: fadA (SAMN05216429_109184, A0A1I3WFK5)
  an acyl-CoA + acetyl-CoA = a 3-oxoacyl-CoA + CoA [RHEA:21564]
Member: 3-hydroxyacyl-CoA dehydrogenase (EC 1.1.1.35). Genes: SAMN05216429_109185 (A0A1I3WG36)
  a (3S)-3-hydroxyacyl-CoA + NAD(+) = a 3-oxoacyl-CoA + NADH + H(+) [RHEA:22432]
Other members. Genes: SAMN05216429_10310 (A0A1I3RNN5)

Pathway: fatty acid beta-oxidation (lipid metabolism) in Marinobacter persicus.
